# 332471 targets

Organism: Arabidopsis lyrata
Source: PlantRegMap
Method: promoter motif matches that lie in conserved elements or pass the FunTFBS conservation filter

Targets with a functional binding site (FunTFBS) (46):
901965, 354951, 490205, 473357, 473471, 359365, 479285, 470318, 482158, 476098, 929843, 491517, 488020, 332725, 496401, 888531, 925239, 483781, 495341, 491722, 925325, 482845, 472749, 946413, 483148,
475786, 319056, 904843, 322596, 943305, 928678, 483149, 315935, 944962, 944116, 942693, 941552, 336372, 489454, 943624, 476051, 333169, 947132, 935996, 480733, 947950

Targets with a motif in a conserved element (187):
893404, 325952, 484327, 478382, 943348, 915589, 937462, 906932, 935864, 903709, 472119, 473383, 899665, 492697, 473413, 322556, 925964, 354934, 940170, 947869, 940935, 942692, 918913, 483392, 921105,
912744, 486698, 913857, 474052, 326812, 357185, 489354, 936142, 921902, 946475, 482983, 478159, 914000, 480519, 495632, 487745, 935867, 948476, 491481, 470386, 916997, 489532, 891384, 345479, 473137,
326242, 327776, 481013, 939600, 317848, 483526, 321816, 491924, 936451, 919886, 474982, 322499, 479439, 316562, 481213, 919885, 312395, 356432, 478549, 496560, 486404, 947978, 488850, 311362, 472549,
345321, 926763, 475285, 925394, 906065, 941554, 936236, 919014, 486412, 347894, 474659, 947913, 908151, 494409, 496318, 470549, 333988, 477496, 902383, 317692, 354651, 316416, 946201, 493633, 922568,
318457, 475592, 890389, 325325, 942381, 471608, 478609, 482394, 944034, 947625, 492978, 488652, 346095, 483066, 938278, 946981, 492757, 911421, 494993, 489619, 950518, 348708, 338977, 489785, 311954,
311961, 480426, 486314, 914004, 942695, 932285, 925648, 948398, 479181, 476943, 347189, 949298, 323008, 901621, 320567, 482149, 496475, 483622, 485016, 940535, 473765, 487101, 478975, 327309, 496067,
925866, 907291, 940537, 906331, 494794, 496399, 914129, 895963, 940891, 351234, 472066, 486808, 487963, 947897, 350216, 926706, 497265, 481897, 477115, 494244, 930710, 472993, 484221, 317904, 485048,
352947, 936753, 486239, 930451, 892980, 486835, 324794, 943881, 485060, 952538, 934191, 935868
